Transport, Outer Membrane in Tersicoccus phoenicis DSM 30849
Subsystem of EMBL GEMs Tersicoccus phoenicis DSM 30849, a genome-scale metabolic model of Tersicoccus phoenicis DSM 30849. It holds 9 reactions and 1 gene.
The model file names no subsystems; reactions are grouped by the subsystem or pathway that their identifiers have in BiGG, VMH, KEGG or MetaCyc, so a group may be only a fragment of its pathway.

1. 3OXOADPt LPAREN ex RPAREN
   3-Oxoadipate [extracellular space] <=> 3-Oxoadipate [periplasm]

2. N-acetylneuraminate transport via diffusion (extracellular to periplasm)
   N-Acetylneuraminate [extracellular space] <=> N-Acetylneuraminate [periplasm]

3. Arsenate transporter (extracellular to periplasm)
   Arsenate [extracellular space] <=> Arsenate [periplasm]

4. Benzyl alcohol transport via diffusion (extraorganism to periplasm)
   Benzyl alcohol [periplasm] <=> Benzyl alcohol [extracellular space]

5. Benzoate transport via diffusion (extracellular to periplasm)
   Benzoate [extracellular space] <=> Benzoate [periplasm]

6. Catechol transport via diffusion  extracellular to periplasm
   Catechol [extracellular space] <=> Catechol [periplasm]

7. 4-hydroxyphenylacetate transport via diffusion (extracellular to periplasm)
   4-Hydroxyphenylacetate [extracellular space] <=> 4-Hydroxyphenylacetate [periplasm]
   Genes: WP_076705532.1

8. Protoheme transport irreversible out via diffusion (periplasm to extracellular)
   Protoheme [periplasm] => Protoheme [extracellular space]

9. Salmochelin S4 Fe III transport via ton system extracellular
   H+ [periplasm] + Salmochelin-S4-Fe-III [extracellular space] => H+ [cytosol] + Salmochelin-S4-Fe-III [periplasm]